Minicystis-rosea (paromita98/RECONSTRUCTION-OF-GENOME-SCALE-METABOLIC-MODEL): assimilatory sulfate reduction III
Organism: Minicystis rosea
5 reactions and 2 genes.

- ATP + Sulfate <=> PPi + APS in the cytosol. ATP:sulfate adenylyltransferase (EC 2.7.7.4), encoded by NZ_CP016211_1_5394214_5392916 and NZ_CP016211_1_5395119_5394214.
- APS + trdrd => H+ + AMP + Sulfite + trdox in the cytosol. AMP,sulfite:thioredoxin-disulfide oxidoreductase(adenosine-5'-phosphosulfate-forming) (EC 1.8.4.10), no gene assigned.
- 3 H+ + 3 NADPH + Sulfite => 3 H2O + 3 NADP + H2S in the cytosol. hydrogen-sulfide:NADP+ oxidoreductase (EC 1.8.1.2), no gene assigned.
- 3 H2O + 4 NADP + Selenide <=> 2 H+ + 4 NADPH + Selenite in the cytosol. Hydrogen selenide:NADP+ oxidoreductase (EC 1.8.1.2), no gene assigned.
- ATP + Selenate => H+ + PPi + Adenylylselenate in the cytosol. ATP:selenate adenylyltransferase (EC 2.7.7.4), encoded by NZ_CP016211_1_5394214_5392916 and NZ_CP016211_1_5395119_5394214.